Predicted complex EN2-PLEKHA1-PPP1R15A-ZNF610
Organism: Homo sapiens
Complex Portal accession: CPX-24089

Components:
PPP1R15A (Protein phosphatase 1 regulatory subunit 15A, UniProt O75807)
EN2 (Homeobox protein engrailed-2, UniProt P19622)
ZNF610 (Zinc finger protein 610, UniProt Q8N9Z0)
PLEKHA1 (Pleckstrin homology domain-containing family A member 1, UniProt Q9HB21)

hu.MAP: huMAP3_14858.1
Evidence: machine learning method evidence used in automatic assertion (ECO:0008004)